EMBL GEMs Desulfitibacter alkalitolerans DSM 16504: NAD Metabolism
Organism: Desulfitibacter alkalitolerans DSM 16504
5 reactions and 4 genes.
The model file names no subsystems; reactions are grouped by the subsystem or pathway that their identifiers have in BiGG, VMH, KEGG or MetaCyc, so a group may be only a fragment of its pathway.

1. Nicotinate-mononucleotide adenylyltransferase, EC 6.3.5.1
   ATP + Deamino-NAD+ + L-Glutamine + H2O -> AMP + L-Glutamate + H+ + NAD+ + Diphosphate  (cytosol)
   Genes: WP_028309409.1 or WP_028309699.1

2. Nicotinamide ribonucleotide phosphohydrolase, EC 3.1.3.5
   H2O + NMN -> Phosphate + N Ribosylnicotinamide C11H15N2O5  (cytosol)
   Genes: WP_028307733.1

3. Purine nucleoside phosphorylase, EC 2.4.2.1
   Phosphate + N Ribosylnicotinamide C11H15N2O5 <-> H+ + Nicotinamide + Alpha-D-Ribose 1-phosphate  (cytosol)
   Genes: WP_028309509.1

4. Nicotinate D-ribonucleotide synthase (ATP), EC 2.7.1.173
   ATP + Nicotinate D-ribonucleoside -> ADP + H+ + Nicotinate D-ribonucleotide  (cytosol)
   Genes: WP_028307733.1

5. 5'-nucleotidase, EC 3.1.3.5
   H2O + Nicotinate D-ribonucleotide -> Phosphate + Nicotinate D-ribonucleoside  (cytosol)